# Protein homeostasis > ubiquitin-proteasome system > ubiquitin-fold protein conjugation > Cullin-based ubiquitylation complexes > SKP1-CUL1-FBX (SCF) E3 ubiquitin ligase complexes > F-BOX substrate adaptor activities

Organism: Beta vulgaris
Source: MapMan bin assignment (PLAZA 5.0)

Protein homeostasis > ubiquitin-proteasome system > ubiquitin-fold protein conjugation > Cullin-based ubiquitylation complexes > SKP1-CUL1-FBX (SCF) E3 ubiquitin ligase complexes > F-BOX substrate adaptor activities > substrate adaptor (UFO) (1):
EL10Ac4g08245

Protein homeostasis > ubiquitin-proteasome system > ubiquitin-fold protein conjugation > Cullin-based ubiquitylation complexes > SKP1-CUL1-FBX (SCF) E3 ubiquitin ligase complexes > F-BOX substrate adaptor activities > substrate adaptor (EDL) (2):
EL10Ac2g03083, EL10Ac5g11291

Protein homeostasis > ubiquitin-proteasome system > ubiquitin-fold protein conjugation > Cullin-based ubiquitylation complexes > SKP1-CUL1-FBX (SCF) E3 ubiquitin ligase complexes > F-BOX substrate adaptor activities > substrate adaptor (FBX) (52):
EL10Ac1g00330, EL10Ac1g00425, EL10Ac1g01023, EL10Ac1g01168, EL10Ac1g01412, EL10Ac2g02824, EL10Ac2g03500, EL10Ac2g03743, EL10Ac2g04421, EL10Ac3g05554, EL10Ac3g06009, EL10Ac3g07248, EL10Ac4g10097, EL10Ac4g10119, EL10Ac4g10169, EL10Ac5g10476, EL10Ac5g10681, EL10Ac5g10733, EL10Ac5g11389, EL10Ac5g12264, EL10Ac5g12585, EL10Ac5g12860, EL10Ac6g14556, EL10Ac6g14590, EL10Ac6g15135,
EL10Ac6g15516, EL10Ac6g15697, EL10Ac7g16886, EL10Ac7g16907, EL10Ac7g16924, EL10Ac7g18171, EL10Ac8g18413, EL10Ac8g18939, EL10Ac8g19644, EL10Ac8g20099, EL10Ac8g20197, EL10Ac8g20199, EL10Ac8g20200, EL10Ac8g20529, EL10Ac8g20564, EL10Ac8g20568, EL10Ac9g20682, EL10Ac9g20886, EL10Ac9g21324, EL10Ac9g22176, EL10Ac9g22695, EL10As6g23636, EL10As6g23638, EL10As6g23639, EL10As6g23670,
EL10As6g23672, EL10As7g23787

Protein homeostasis > ubiquitin-proteasome system > ubiquitin-fold protein conjugation > Cullin-based ubiquitylation complexes > SKP1-CUL1-FBX (SCF) E3 ubiquitin ligase complexes > F-BOX substrate adaptor activities > substrate adaptor (RAE-like) (4):
EL10Ac4g09888, EL10Ac7g15876, EL10Ac7g16789, EL10As8g23828

Identifier: 19.2.2.8.1.4
Parent bin: Protein homeostasis > ubiquitin-proteasome system > ubiquitin-fold protein conjugation > Cullin-based ubiquitylation complexes > SKP1-CUL1-FBX (SCF) E3 ubiquitin ligase complexes
Child terms with annotated genes: Protein homeostasis > ubiquitin-proteasome system > ubiquitin-fold protein conjugation > Cullin-based ubiquitylation complexes > SKP1-CUL1-FBX (SCF) E3 ubiquitin ligase complexes > F-BOX substrate adaptor activities > substrate adaptor (UFO) (1); Protein homeostasis > ubiquitin-proteasome system > ubiquitin-fold protein conjugation > Cullin-based ubiquitylation complexes > SKP1-CUL1-FBX (SCF) E3 ubiquitin ligase complexes > F-BOX substrate adaptor activities > substrate adaptor (EDL) (2); Protein homeostasis > ubiquitin-proteasome system > ubiquitin-fold protein conjugation > Cullin-based ubiquitylation complexes > SKP1-CUL1-FBX (SCF) E3 ubiquitin ligase complexes > F-BOX substrate adaptor activities > substrate adaptor (FBX) (52); Protein homeostasis > ubiquitin-proteasome system > ubiquitin-fold protein conjugation > Cullin-based ubiquitylation complexes > SKP1-CUL1-FBX (SCF) E3 ubiquitin ligase complexes > F-BOX substrate adaptor activities > substrate adaptor (RAE-like) (4)
